A KEGG organism pathway
Organism: Bacillus cereus biovar anthracis CI (Prokaryotes > Bacteria > Bacilli > Bacillus)
The steps and any description are KEGG's general ones. This genome's genes are matched to them by orthology.

Reaction sequence 1
1) D-Glucose 1-phosphate => dTDP-glucose. dTTP + D-Glucose 1-phosphate <=> Diphosphate + dTDP-glucose (R02328, EC 2.7.7.24). Catalysed by glucose-1-phosphate thymidylyltransferase: rfbA (BACI_c12530).
2) dTDP-glucose => dTDP-4-oxo-6-deoxy-D-glucose. dTDP-glucose <=> dTDP-4-oxo-6-deoxy-D-glucose + H2O (R06513, EC 4.2.1.46). Catalysed by dTDP-glucose 4,6-dehydratase: rfbB (BACI_c12550).
3) dTDP-4-oxo-6-deoxy-D-glucose <=> dTDP-4-dehydro-beta-L-rhamnose (R06514, EC 5.1.3.13). Catalysed by dTDP-4-dehydrorhamnose 3,5-epimerase: rfbC (BACI_c12540).
4) dTDP-4-dehydro-beta-L-rhamnose => dTDP-L-rhamnose. dTDP-L-rhamnose + NADP+ <=> dTDP-4-dehydro-beta-L-rhamnose + NADPH + H+ (R02777, EC 1.1.1.133). Catalysed by dTDP-4-dehydrorhamnose reductase: rbfD (BACI_c12560).

Compounds on the reference map, across all species
D-Glucose 1-phosphate; dTDP-4-dehydro-beta-L-rhamnose; dTDP-glucose; dTDP-6-deoxy-beta-L-talose; dTDP-L-rhamnose; dTDP-4-amino-4,6-dideoxy-D-glucose; dTDP-D-glucuronate; dTDP-3,4-dioxo-2,6-dideoxy-D-glucose; dTDP-D-fucose; dTDP-4-dimethylamino-4,6-dideoxy-5-C-methyl-D-allose; dTDP-4-oxo-5-C-methyl-L-rhamnose; dTDP-4-amino-4,6-dideoxy-5-C-methyl-D-allose; dTDP-4-oxo-6-deoxy-D-glucose; dTDP-3-oxo-6-deoxy-D-glucose; dTDP-3-oxo-4,6-dideoxy-D-glucose; dTDP-3-amino-3,4,6-trideoxy-D-glucose; dTDP-D-desosamine; dTDP-6-deoxy-D-allose; dTDP-3-methyl-4-oxo-2,6-dideoxy-L-allose; dTDP-L-mycarose; Maltol; dTDP-L-megosamine; dTDP-L-olivose; dTDP-L-oleandrose; dTDP-4-oxo-2,6-dideoxy-D-glucose; dTDP-3-amino-3,6-dideoxy-D-glucose; dTDP-4-oxo-6-deoxy-D-allose; dTDP-4-oxo-2,6-dideoxy-L-mannose; dTDP-4-oxo-2,6-dideoxy-D-allose; dTDP-D-mycaminose; dTDP-3-amino-2,3,6-trideoxy-4-keto-D-glucose; dTDP-5-dimethyl-L-lyxose; dTDP-3-oxo-2,6-dideoxy-D-glucose; dTDP-2,6-dideoxy-D-kanosamine; dTDP-D-angolosamine; dTDP-4-oxo-2,3,6-trideoxy-D-glucose; dTDP-4-amino-2,3,4,6-tetradeoxy-D-glucose; dTDP-D-forosamine; dTDP-3-methyl-4-oxo-2,6-dideoxy-D-glucose; dTDP-3-amino-3,6-dideoxy-alpha-D-galactopyranose; dTDP-3-dimethylamino-3,6-dideoxy-alpha-D-galactopyranose; dTDP-3-dehydro-6-deoxy-alpha-D-galactopyranose; dTDP-3-acetamido-3,6-dideoxy-alpha-D-galactopyranose; dTDP-alpha-D-fucofuranose; dTDP-3-O-methyl-4-oxo-2,6-dideoxy-L-mannose; dTDP-3-N,N-dimethylamino-2,3,6-trideoxy-4-keto-D-glucose; dTDP-3-N,N-dimethylamino-4-oxo-2,3,6-trideoxy-L-allose; dTDP-4-hydroxyamino-4,6-dideoxy-alpha-D-glucose; dTDP-4-deoxy-4-thio-alpha-D-digitoxose; dTDP-3-O-methyl-beta-L-rhamnose; dTDP-4-oxo-alpha-D-xylose; dTDP-4-oxo-2-deoxy-alpha-D-pentos-2-ene; dTDP-4-oxo-2-deoxy-beta-L-xylose; dTDP-4-amino-2,4-dideoxy-beta-L-xylose; dTDP-4-methylamino-2,4-dideoxy-beta-L-xylose; dTDP-4-ethylamino-3-O-methyl-2,4-dideoxy-L-threo-pentopyranose; dTDP-3-methyl-4-oxo-alpha-D-ribopyranose; dTDP-madurosamine

This pathway is Polyketide sugar unit biosynthesis - Bacillus cereus biovar anthracis CI.
KEGG pathway bal00523
Class: Metabolism > Metabolism of terpenoids and polyketides

Modules complete in this genome
  dTDP-L-Rha biosynthesis, Glc-1P => dTDP-L-Rha (M00793)

Related pathways
  Novobiocin biosynthesis; Amino sugar and nucleotide sugar metabolism; Streptomycin biosynthesis
